A KEGG organism pathway
Organism: Mycolicibacterium sarraceniae (Prokaryotes > Bacteria > Actinomycetota > Mycolicibacterium)
Genes are placed on KEGG's reference pathway by orthology. The organism may not use every step.

Reactions
- L-Glutamate => gamma-L-Glutamyl-L-cysteine. ATP + L-Glutamate + L-Cysteine <=> ADP + Orthophosphate + gamma-L-Glutamyl-L-cysteine (R00894, EC 6.3.2.2). Catalysed by glutamate---cysteine ligase: egtA (MSAR_12320); glutamate---cysteine ligase / carboxylate-amine ligase: MSAR_22040.
- 5-Oxoproline => L-Glutamate. ATP + 5-Oxoproline + 2 H2O <=> ADP + Orthophosphate + L-Glutamate (R00251, EC 3.5.2.9). Catalysed by 5-oxoprolinase (ATP-hydrolysing) subunit A: MSAR_11080.
- Glutathione => Glutathione disulfide. Hydrogen peroxide + 2 Glutathione <=> Glutathione disulfide + 2 H2O (R00274, EC 1.11.1.9). Catalysed by glutathione peroxidase: MSAR_09800.
- Cys-Gly => Glycine + L-Cysteine. Cys-Gly + H2O <=> L-Cysteine + Glycine (R00899, EC 3.4.11.1, 3.4.11.2). Catalysed by leucyl aminopeptidase: pepA_1 (MSAR_14530), pepA_2 (MSAR_35710); aminopeptidase N: pepN (MSAR_46960).
- R-S-Cysteinylglycine => S-Substituted L-cysteine + Glycine. R-S-Cysteinylglycine + H2O <=> S-Substituted L-cysteine + Glycine (R04951, EC 3.4.11.1, 3.4.11.2). Catalysed by leucyl aminopeptidase: pepA_1, pepA_2; aminopeptidase N: pepN.
- NADP+ => NADPH. Isocitrate + NADP+ <=> 2-Oxoglutarate + CO2 + NADPH + H+ (R00267, EC 1.1.1.42). Catalysed by isocitrate dehydrogenase: MSAR_05100.
- NADP+ => NADPH. 6-Phospho-D-gluconate + NADP+ <=> D-Ribulose 5-phosphate + CO2 + NADPH + H+ (R01528, EC 1.1.1.44). Catalysed by 6-phosphogluconate dehydrogenase: MSAR_15750, gnd (MSAR_39050), MSAR_42560, MSAR_42570.
- NADP+ => NADPH. beta-D-Glucose 6-phosphate + NADP+ <=> D-Glucono-1,5-lactone 6-phosphate + NADPH + H+ (R02736, EC 1.1.1.363, 1.1.1.49). Catalysed by glucose-6-phosphate 1-dehydrogenase: zwf_1 (MSAR_32060), MSAR_42600, zwf_2 (MSAR_44240).

The pathway described above: Glutathione metabolism - Mycolicibacterium sarraceniae
KEGG pathway msar00480
Class: Metabolism > Metabolism of other amino acids
